2-deoxy-D-ribose 1-phosphate degradation in Leptomonas pyrrhocoris

Class: Carbohydrate degradation. Proteins placed by automatic annotation (unreviewed entries).

Sub-pathway: D-glyceraldehyde 3-phosphate and acetaldehyde from 2-deoxy-alpha-D-ribose 1-phosphate
Step 2 of 2: deoxyribose-phosphate aldolase (EC 4.1.2.4). Genes: ABB37_01975 (A0A0M9G6S5), ABB37_01976 (A0A0N0DY55)
  2-deoxy-D-ribose 5-phosphate = D-glyceraldehyde 3-phosphate + acetaldehyde [RHEA:12821]
